Organism: Erigeron canadensis
Source: MapMan bin assignment (PLAZA 5.0)

Genes assigned to this bin (1):
- ECA232G4402

MapMan bin: Secondary metabolism > terpenoids > carotenoid biosynthesis > carotenes > phytoene desaturase (PDS)
Identifier: 9.1.6.1.2
Parent bin: Secondary metabolism > terpenoids > carotenoid biosynthesis > carotenes
